Organism: Mesoplasma corruscae. Proteins placed by automatic annotation (unreviewed entries).

Other members. Genes: dfrA (MCORR_v1c05810, A0A2S5RG12)

Pathway: tetrahydrofolate biosynthesis (cofactor biosynthesis) in Mesoplasma corruscae.
